# Ribosome - Methanohalophilus mahii
KEGG pathway mmh03010
Organism: Methanohalophilus mahii (Prokaryotes > Archaea > Methanobacteriota > Methanohalophilus)
Genes are placed on KEGG's reference pathway by orthology. The organism may not use every step.
Class: Genetic Information Processing > Translation

Genes
- Mmah_1547: SSU ribosomal protein S2P [K02967]
- Mmah_1360: SSU ribosomal protein S3P [K02982]
- Mmah_1244: SSU ribosomal protein S4P [K02986]
- Mmah_1346: SSU ribosomal protein S5P [K02988]
- Mmah_0536: SSU ribosomal protein S7P [K02992]
- Mmah_1351: SSU ribosomal protein S8P [K02994]
- Mmah_1544: SSU ribosomal protein S9P [K02996]
- Mmah_0539: SSU ribosomal protein S10P [K02946]
- Mmah_1243: SSU ribosomal protein S11P [K02948]
- Mmah_0535: SSU ribosomal protein S12P [K02950]
- Mmah_1245: SSU ribosomal protein S13P [K02952]
- Mmah_1352: SSU ribosomal protein S14P [K02954]
- Mmah_1473: SSU ribosomal protein S15P [K02956]
- Mmah_1357: SSU ribosomal protein S17P [K02961]
- Mmah_1362: SSU ribosomal protein S19P [K02965]
- Mmah_1468: SSU ribosomal protein S3AE [K02984]
- Mmah_1354: SSU ribosomal protein S4E [K02987]
- Mmah_0859: SSU ribosomal protein S6E [K02991]
- Mmah_0292: SSU ribosomal protein S8E [K02995]
- Mmah_1217: SSU ribosomal protein S17E [K02962]
- Mmah_1214: SSU ribosomal protein S19E [K02966]
- Mmah_0493: SSU ribosomal protein S24E [K02974]
- Mmah_1705: SSU ribosomal protein S27E [K02978]
- Mmah_0494: SSU ribosomal protein S27AE [K02977]
- Mmah_0862: SSU ribosomal protein S28E [K02979]
- Mmah_0182: LSU ribosomal protein L1P [K02863]
- Mmah_1363: LSU ribosomal protein L2P [K02886]
- Mmah_1366: LSU ribosomal protein L3P [K02906]
- Mmah_1353: LSU ribosomal protein L5P [K02931]
- Mmah_1350: LSU ribosomal protein L6P [K02933]
- Mmah_0183: LSU ribosomal protein L10P [K02864]
- Mmah_0181: LSU ribosomal protein L11P [K02867]
- Mmah_0184: LSU ribosomal protein L12AE [K02869]
- Mmah_1543: LSU ribosomal protein L13P [K02871]
- Mmah_1356: LSU ribosomal protein L14P [K02874]
- Mmah_1344: LSU ribosomal protein L15P [K02876]
- Mmah_1347: LSU ribosomal protein L18P [K02881]
- Mmah_1361: LSU ribosomal protein L22P [K02890]
- Mmah_1364: LSU ribosomal protein L23P [K02892]
- Mmah_1355: LSU ribosomal protein L24P [K02895]
- Mmah_1359: LSU ribosomal protein L29P [K02904]
- Mmah_1345: LSU ribosomal protein L30P [K02907]
- Mmah_1365: LSU ribosomal protein L4P [K02930]
- Mmah_0863: LSU ribosomal protein L7AE [K02936]
- Mmah_1732: LSU ribosomal protein L10AE [K02866]
- Mmah_0789: LSU ribosomal protein L15E [K02877]
- Mmah_1542: LSU ribosomal protein L18AE [K02883]
- Mmah_1348: LSU ribosomal protein L19E [K02885]
- Mmah_1031: LSU ribosomal protein L21E [K02889]
- Mmah_0533: LSU ribosomal protein L30E [K02908]
- Mmah_1210: LSU ribosomal protein L31E [K02910]
- Mmah_1349: LSU ribosomal protein L32E [K02912]
- Mmah_0798: LSU ribosomal protein L37AE [K02921]
- Mmah_1211: LSU ribosomal protein L39E [K02924]
- Mmah_1963: LSU ribosomal protein L40E [K02927]
- Mmah_1704: LSU ribosomal protein L44E [K02929]
- Mmah_1208: LSU ribosomal protein LX [K02944]
- Mmah_R0012: 16S ribosomal RNA [K01977]
- Mmah_R0021: 16S ribosomal RNA [K01977]
- Mmah_R0062: 16S ribosomal RNA [K01977]
- Mmah_R0014: 23S ribosomal RNA [K01980]
- Mmah_R0023: 23S ribosomal RNA [K01980]
- Mmah_R0060: 23S ribosomal RNA [K01980]
- Mmah_R0016: 5S ribosomal RNA [K01985]
- Mmah_R0025: 5S ribosomal RNA [K01985]
- Mmah_R0058: 5S ribosomal RNA [K01985]
